Organism: Knoellia remsis. Proteins placed by automatic annotation (unreviewed entries).

Member: UDP-N-acetylglucosamine diphosphorylase (EC 2.7.7.23); glucosamine-1-phosphate N-acetyltransferase (EC 2.3.1.157). Genes: glmU (BCF74_11332, A0A2T0UJJ0)
  N-acetyl-alpha-D-glucosamine 1-phosphate + UTP + H(+) = UDP-N-acetyl-alpha-D-glucosamine + diphosphate [RHEA:13509]
  alpha-D-glucosamine 1-phosphate + acetyl-CoA = N-acetyl-alpha-D-glucosamine 1-phosphate + CoA + H(+) [RHEA:13725]

Pathway: LPS lipid A biosynthesis (bacterial outer membrane biogenesis) in Knoellia remsis.
